Chromatin organisation > nucleosome remodeling > SWI/SNF chromatin remodeling complexes > core modules > component ARP7
Oryza sativa ssp. indica, MapMan bin assignment (PLAZA 5.0)

Identifier: 12.4.1.1.4
Parent bin: Chromatin organisation > nucleosome remodeling > SWI/SNF chromatin remodeling complexes > core modules

Genes assigned to this bin (1):
- OsR498G0307158500.01
